Organism: Daucus carota subsp. Sativus
Source: CarrotCyc enzyme list, placed on PMN pathways by enzyme name (computationally predicted pathway/genome database)

Steps:
1. an sn-glycerol 3-phosphate + H2O => an alcohol + sn-glycerol 3-phosphate + H+ (EC 3.1.4.46)
   enzyme: glycerophosphoryl diester phosphodiesterase, encoded by DCAR_027584, DCAR_005316, DCAR_014488, DCAR_013206, DCAR_015151, DCAR_000946, DCAR_009782, DCAR_015147, DCAR_003507, DCAR_015381, DCAR_024596, DCAR_011567, DCAR_016634, DCAR_022600, DCAR_011566, DCAR_026444, DCAR_019374
2. an electron-transfer quinone + sn-glycerol 3-phosphate [in] => an electron-transfer quinol + glycerone phosphate [in] (EC 1.1.5.3; location: inner membrane (sensu Gram-negative Bacteria))
   no enzyme is linked to this step in the database

Genes (17): DCAR_027584, DCAR_005316, DCAR_014488, DCAR_013206, DCAR_015151, DCAR_000946, DCAR_009782, DCAR_015147, DCAR_003507, DCAR_015381, DCAR_024596, DCAR_011567, DCAR_016634, DCAR_022600, DCAR_011566, DCAR_026444, DCAR_019374

This is the pathway glycerophosphodiester degradation

Identifier: PWY-6952
Pathway class: Glycerol Degradation
Linked pathways: glycerone phosphate -> glycolysis I (from glucose 6-phosphate)
Evidence in the reference record: experimental

Summary (from the reference record of this pathway):
Escherichia coli K12 possesses two systems the salvage of glycerophosphoryl diesters, the Glp system and the Ugp system.

In the Glp system, the glpQ gene encodes a periplasmic glycerophosphoryl diester phosphodiesterase (periplasmic GDP) which hydrolyzes deacylated phospholipids to an alcohol and sn-glycerol 3-phosphate. The latter is then transported into the cell by the GlpT transporter. Periplasmic GDP is specific for the glycerophospho- moiety of the substrate, while the alcohol can be any one of several alcohols. This provides the cell with the capability of channeling a wide variety of glycerophosphodiesters into the glpQT-encoded dissimilatory system.

In the Ugp system the diesters are hydrolyzed during transport at the cytoplasmic side of the inner membrane to sn-glycerol 3-phosphate and an alcohol by a cytoplasmic GDP, an enzyme encoded by the ugpQ gene. The Ugp system is induced when the cells are starved for inorganic phospate, which is generates phosphate by the system [PMID 1851953].

In Escherichia coli sn-glycerol 3-phosphate can be further metabolized to glycerone phosphate by either of two membrane-bound enzymes, depending on the growth conditions. The presumed role of this process is the salvage of glycerol and glycerol phosphates generated by the breakdown of phospholipids and triacylglycerol. Under aerobic conditions, a homodimeric aerobic glycerol-3-P dehydrogenase (encoded by the glpD gene) is produced, which can accept either oxygen or nitrate as the electron acceptor [PMID 340460]. Under anaerobic conditions, a different glycerol-3-P dehydrogenase is preferentially expressed. This tri-heteromeric protein complex, which is encoded by the glpACB operon, channels the electrons from sn-glycerol 3-phosphate to either fumarate or nitrate [PMID 3286606].
